Zswim9
Organism: Mus musculus (translated from human by orthology)
Evidence: text mining, prediction, high-throughput screens or automatic expansion of pathway diagrams; not curated as such by hand
Identifier: Q6DI92
Protein name: Uncharacterized protein ZSWIM9

Text-mined or predicted regulation:
1. Transcription factors without a cited paper, each regulates transcription of Zswim9: Ctcf, Egr1, Fos [PAZAR, DoRothEA confidence D]